Organism: Thalassotalea crassostreae LPB0090, genome GCF_001831495.1 (Gammaproteobacteria); 7 of 10 orthologous groups of one pathway present.

- AcoB, Pyruvate/2-oxoglutarate/acetoin dehydrogenase complex, dehydrogenase (E1) component, beta subunit (COG0022; EC 1.2.4.1): LT090_RS06450 (WP_068545128.1, 325 aa)
  N(6)-[(R)-lipoyl]-L-lysyl-[protein] + pyruvate + H(+) = N(6)-[(R)-S(8)-acetyldihydrolipoyl]-L-lysyl-[protein] + CO2
- AceF, Pyruvate/2-oxoglutarate dehydrogenase complex, dihydrolipoamide acyltransferase (E2) component (COG0508; EC 2.3.1.12): LT090_RS02875 (WP_068544833.1, 558 aa), LT090_RS06455 (WP_068545129.1, 529 aa), LT090_RS09380 (WP_068545510.1, 490 aa)
  N(6)-[(R)-dihydrolipoyl]-L-lysyl-[protein] + acetyl-CoA = N(6)-[(R)-S(8)-acetyldihydrolipoyl]-L-lysyl-[protein] + CoA
- PorA, Pyruvate:ferredoxin oxidoreductase or related 2-oxoacid:ferredoxin oxidoreductase, alpha subunit (COG0674; EC 1.2.7.1): LT090_RS09180 (WP_068545546.1, 610 aa)
  2 oxidized [2Fe-2S]-[ferredoxin] + pyruvate + CoA = 2 reduced [2Fe-2S]-[ferredoxin] + acetyl-CoA + CO2 + H(+)
- PorB, Pyruvate:ferredoxin oxidoreductase or related 2-oxoacid:ferredoxin oxidoreductase, beta subunit (COG1013; EC 1.2.7.1): LT090_RS09185 (WP_068545545.1, 350 aa)
  2 oxidized [2Fe-2S]-[ferredoxin] + pyruvate + CoA = 2 reduced [2Fe-2S]-[ferredoxin] + acetyl-CoA + CO2 + H(+)
- PorG, Pyruvate:ferredoxin oxidoreductase or related 2-oxoacid:ferredoxin oxidoreductase, gamma subunit (COG1014; EC 1.2.7.1): LT090_RS09180 (WP_068545546.1, 610 aa), LT090_RS09730 (WP_068545452.1, 1161 aa)
  2 oxidized [2Fe-2S]-[ferredoxin] + pyruvate + CoA = 2 reduced [2Fe-2S]-[ferredoxin] + acetyl-CoA + CO2 + H(+)
- AcoA, TPP-dependent pyruvate or acetoin dehydrogenase subunit alpha (COG1071; EC 1.2.4.1): LT090_RS06445 (WP_068545127.1, 394 aa)
  N(6)-[(R)-lipoyl]-L-lysyl-[protein] + pyruvate + H(+) = N(6)-[(R)-S(8)-acetyldihydrolipoyl]-L-lysyl-[protein] + CO2
- AceE, Pyruvate dehydrogenase complex, dehydrogenase (E1) component (COG2609; EC 1.2.4.1): LT090_RS02870 (WP_068544835.1, 890 aa)
  N(6)-[(R)-lipoyl]-L-lysyl-[protein] + pyruvate + H(+) = N(6)-[(R)-S(8)-acetyldihydrolipoyl]-L-lysyl-[protein] + CO2
Not found in this genome: PorD (COG1144), PflD (COG1882), PDC1 (COG3961)

Pathway or system: Pyruvate oxidation.
